# Predicted complex ARL6IP1-FAM241A-FAM241B-HSD17B2 and others
Organism: Homo sapiens
Complex Portal accession: CPX-21341

Components:
1. PRAF2 (PRA1 family protein 2, UniProt O60831)
2. RTN2 (Reticulon-2, UniProt O75298)
3. RTN3 (Reticulon-3, UniProt O95197)
4. HSD17B2 (17-beta-hydroxysteroid dehydrogenase type 2, UniProt P37059)
5. REEP5 (Receptor expression-enhancing protein 5, UniProt Q00765)
6. ARL6IP1 (ADP-ribosylation factor-like protein 6-interacting protein 1, UniProt Q15041)
7. MOG (Myelin-oligodendrocyte glycoprotein, UniProt Q16653)
8. RTN1 (Reticulon-1, UniProt Q16799)
9. TMEM128 (Transmembrane protein 128, UniProt Q5BJH2)
10. RNFT1 (E3 ubiquitin-protein ligase RNFT1, UniProt Q5M7Z0)
11. FAM241A (Uncharacterized protein FAM241A, UniProt Q8N8J7)
12. TMEM170A (Transmembrane protein 170A, UniProt Q8WVE7)
13. SCAMP4 (Secretory carrier-associated membrane protein 4, UniProt Q969E2)
14. FAM241B (Protein FAM241B, UniProt Q96D05)
15. REEP6 (Receptor expression-enhancing protein 6, UniProt Q96HR9)
16. MIMS2 (Mitochondrial inner membrane scaffold 2, UniProt Q96KR6)
17. TMEM68 (DGAT1/2-independent enzyme synthesizing storage lipids, UniProt Q96MH6)
18. TMEM208 (Transmembrane protein 208, UniProt Q9BTX3)
19. RABAC1 (Prenylated Rab acceptor protein 1, UniProt Q9UI14)
20. PILRB (Paired immunoglobulin-like type 2 receptor beta, UniProt Q9UKJ0)

hu.MAP: huMAP3_06544.1
Evidence: machine learning method evidence used in automatic assertion (ECO:0008004)